Organism: Erigeron canadensis
Source: MapMan bin assignment (PLAZA 5.0)

Subgroup 1 (6):
ECA232G3724, ECA233G3222, ECA233G6263, ECA236G2838, ECA238G0276, ECA238G3831

Substrate adaptor of regulatory SCF ubiquitin ligase (3):
ECA248G0110, ECA238G2542, ECA232G1581

Substrate adaptor of regulatory SCF ubiquitin ligase (3):
ECA233G5114, ECA238G2076, ECA236G3326

MapMan bin: Secondary metabolism > phenolics > p-coumaroyl-CoA biosynthesis > phenylalanine ammonia lyase activity
Identifier: 9.2.1.1
Parent bin: Secondary metabolism > phenolics > p-coumaroyl-CoA biosynthesis
Child terms with annotated genes: Secondary metabolism > phenolics > p-coumaroyl-CoA biosynthesis > phenylalanine ammonia lyase activity > phenylalanine ammonia lyase (PAL) (6); Secondary metabolism > phenolics > p-coumaroyl-CoA biosynthesis > phenylalanine ammonia lyase activity > substrate adaptor of regulatory SCF ubiquitin ligase (KFB-PAL) (3); Secondary metabolism > phenolics > p-coumaroyl-CoA biosynthesis > phenylalanine ammonia lyase activity > substrate adaptor of regulatory SCF ubiquitin ligase (SAGL1) (3)
